# Xylene degradation - Staphylococcus caprae
KEGG pathway scar00622
Organism: Staphylococcus caprae (Prokaryotes > Bacteria > Bacilli > Staphylococcus)
Genes are placed on KEGG's reference pathway by orthology. The organism may not use every step.
Class: Metabolism > Xenobiotics biodegradation and metabolism

## Reactions
* 4-Methylbenzyl alcohol => p-Tolualdehyde. 4-Methylbenzyl alcohol + NAD+ <=> p-Tolualdehyde + NADH + H+ (R05282, EC 1.1.1.90). Catalysed by aryl-alcohol dehydrogenase: DWB96_00485.
* 2-Methylbenzyl alcohol => 2-Methylbenzaldehyde. 2-Methylbenzyl alcohol + NAD+ <=> 2-Methylbenzaldehyde + NADH + H+ (R05348, EC 1.1.1.90). Catalysed by aryl-alcohol dehydrogenase: DWB96_00485.
* 3-Methylbenzyl alcohol => 3-Methylbenzaldehyde. 3-Methylbenzyl alcohol + NAD+ <=> 3-Methylbenzaldehyde + NADH + H+ (R05347, EC 1.1.1.90). Catalysed by aryl-alcohol dehydrogenase: DWB96_00485.
* 2-Hydroxy-2,4-pentadienoate => 4-Hydroxy-2-oxopentanoate. 2-Hydroxy-2,4-pentadienoate + H2O <=> 4-Hydroxy-2-oxopentanoate (R02601, EC 4.2.1.80). Catalysed by 2-keto-4-pentenoate hydratase: DWB96_12555.
* 4-Methylcatechol => 2-Hydroxy-5-methyl-cis,cis-muconic semialdehyde. 4-Methylcatechol + Oxygen <=> 2-Hydroxy-5-methyl-cis,cis-muconic semialdehyde (R05295, EC 1.13.11.2). Catalysed by catechol 2,3-dioxygenase: DWB96_02240, DWB96_08425.
* 2-Hydroxy-5-methyl-cis,cis-muconate <=> 2-Oxo-5-methyl-cis-muconate (R05389, EC 5.3.2.6). Catalysed by 4-oxalocrotonate tautomerase: DWB96_07565.
* 2,3-Dihydroxytoluene => 2-Hydroxy-6-keto-2,4-heptadienoate. 2,3-Dihydroxytoluene + Oxygen <=> 2-Hydroxy-6-keto-2,4-heptadienoate (R04089, EC 1.13.11.2). Catalysed by catechol 2,3-dioxygenase: DWB96_02240, DWB96_08425.
